Peptidoglycan recycling in Sphingobium algorifonticola

Class: Cell wall biogenesis. Proteins placed by automatic annotation (unreviewed entries).

Member: anhydro-N-acetylmuramic acid kinase (EC 2.7.1.170). Genes: anmK (ENE74_09015, A0A437JAB4), anmK (ENE74_00205, A0A437JDE8)
  1,6-anhydro-N-acetyl-beta-muramate + ATP + H2O = N-acetyl-D-muramate 6-phosphate + ADP + H(+) [RHEA:24952]
